Na+-translocating Fd:NADH oxidoreductase in Candidatus Arsenophonus lipoptenae CB

Genome GCF_001534665.1 (Gammaproteobacteria); 6 of 6 orthologous groups present.

- RnfA, Na+-translocating ferredoxin:NAD+ oxidoreductase RNF, RnfA subunit (COG4657; EC 7.2.1.2): AUT07_RS00225 (WP_066282585.1, 194 aa)
- RnfB, Na+-translocating ferredoxin:NAD+ oxidoreductase RNF, RnfB subunit (COG2878; EC 7.2.1.2): AUT07_RS00230 (WP_066282588.1, 188 aa)
- RnfC, Na+-translocating ferredoxin:NAD+ oxidoreductase  RNF, RnfC subunit (COG4656; EC 7.2.1.2): AUT07_RS00235 (WP_066282590.1, 539 aa)
- RnfD, Na+-translocating ferredoxin:NAD+ oxidoreductase  RNF, RnfD subunit (COG4658; EC 7.2.1.2): AUT07_RS00240 (WP_066282592.1, 353 aa)
- RnfE, Na+-translocating ferredoxin:NAD+ oxidoreductase  RNF, RnfE subunit (COG4660; EC 7.2.1.2): AUT07_RS00250 (WP_083495554.1, 217 aa)
- RnfG, Na+-translocating ferredoxin:NAD+ oxidoreductase RNF, RnfG subunit (COG4659; EC 7.2.1.2): AUT07_RS00245 (WP_066282594.1, 97 aa)
